D-glycero-D-manno-heptose 7-phosphate biosynthesis in Campylobacter ureolyticus ACS-301-V-Sch3b

Class: Carbohydrate biosynthesis. Proteins placed by automatic annotation (unreviewed entries).

Sub-pathway: D-glycero-alpha-D-manno-heptose 7-phosphate and D-glycero-beta-D-manno-heptose 7-phosphate from sedoheptulose 7-phosphate
Step 1 of 1: D-sedoheptulose-7-phosphate isomerase (EC 5.3.1.28). Genes: gmhA (HMPREF9309_00954, S3XUE0)
  2 D-sedoheptulose 7-phosphate = D-glycero-alpha-D-manno-heptose 7-phosphate + D-glycero-beta-D-manno-heptose 7-phosphate [RHEA:27489]
